Organism: Sandarakinorhabdus cyanobacteriorum. Proteins placed by automatic annotation (unreviewed entries).

Sub-pathway: 2-hydroxy-3-oxobutyl phosphate from D-ribulose 5-phosphate
Step 1 of 1: 3,4-dihydroxy-2-butanone-4-phosphate synthase (EC 4.1.99.12). Genes: ribB (CHU93_03940, A0A255YS14)
  D-ribulose 5-phosphate = (2S)-2-hydroxy-3-oxobutyl phosphate + formate + H(+) [RHEA:18457]

Sub-pathway: 5-amino-6-(D-ribitylamino)uracil from GTP
Step 1 of 4: GTP cyclohydrolase II (EC 3.5.4.25). Genes: ribA (CHU93_06430, A0A255YQT2)
  GTP + 4 H2O = 2,5-diamino-6-hydroxy-4-(5-phosphoribosylamino)-pyrimidine + formate + 2 phosphate + 3 H(+) [RHEA:23704]

Sub-pathway: riboflavin from 2-hydroxy-3-oxobutyl phosphate and 5-amino-6-(D-ribitylamino)uracil
Step 1 of 2: 6,7-dimethyl-8-ribityllumazine synthase (EC 2.5.1.78). Genes: ribH (CHU93_03930, A0A255YS06)
  (2S)-2-hydroxy-3-oxobutyl phosphate + 5-amino-6-(D-ribitylamino)uracil = 6,7-dimethyl-8-(1-D-ribityl)lumazine + phosphate + 2 H2O + H(+) [RHEA:26152]

Not placed at a step:
Other members. Genes: ribD (CHU93_03950, A0A255YS26)

Pathway: riboflavin biosynthesis (cofactor biosynthesis) in Sandarakinorhabdus cyanobacteriorum.
